MapMan bin: Protein biosynthesis > organelle machinery > mitochondrial ribosome > large ribosomal subunit proteome > component mtRPL33
Species: Lotus japonicus
Database: MapMan bin assignment (PLAZA 5.0)
Identifier: 17.7.1.1.28
Parent bin: Protein biosynthesis > organelle machinery > mitochondrial ribosome > large ribosomal subunit proteome

Genes assigned to this bin (2):
- Lj1g0002998
- Lj4g0020188
